MapMan bin: Protein biosynthesis > translation initiation > Pre-Initiation Complex (PIC) module > eIF3 mRNA-to-PIC binding complex > component eIF3h
Species: Prasinoderma coloniale
Database: MapMan bin assignment (PLAZA 5.0)
Identifier: 17.4.1.3.8
Parent bin: Protein biosynthesis > translation initiation > Pre-Initiation Complex (PIC) module > eIF3 mRNA-to-PIC binding complex

Genes assigned to this bin (1):
- PRCOL_00002009
